Pathway: beta-Lactam resistance - Agrobacterium leguminum
KEGG pathway aleg01501
Organism: Agrobacterium leguminum (Prokaryotes > Bacteria > Alphaproteobacteria > Agrobacterium)
Genes are placed on KEGG's reference pathway by orthology. The organism may not use every step.
Class: Human Diseases > Drug resistance: antimicrobial

[Interactions and regulation (reference wiring, genes placed by orthology)]
* Key: -> activation, -| inhibition, => induced expression, =| repressed expression, --- binding, -+- dissociation, ..> indirect effect, -/- lost interaction, ... state change.
* UDPMurNAc(oyl-L-Ala-D-gamma-Glu-L-Lys-D-Ala-D-Ala) -| CFBP4996_14570 [ampR]
* CFBP4996_14570 [ampR] =| CFBP4996_14565 [ampC]
* nagZ/CFBP4996_27675 [nagZ] -| CFBP4996_14570 [ampR] (indirect effect)
* CFBP4996_14565 [ampC] -| beta-Lactam antibiotics
* beta-Lactam antibiotics -| CFBP4996_03005 [mrcA]/CFBP4996_05080 [mrcA]/CFBP4996_13490 [mrcA]; CFBP4996_03720 [ftsI]/CFBP4996_08840 [ftsI]; the complex of CFBP4996_11575 [acrB]/CFBP4996_15480 [acrB] + CFBP4996_11570 [acrA]/CFBP4996_15485 [acrA]
* beta-Lactam antibiotics -> oppB group (oppB, CFBP4996_19590 [oppA], CFBP4996_19580 [oppC], CFBP4996_19575 [oppF]) (indirect effect)
* oppB group -> nagZ/CFBP4996_27675 [nagZ] (indirect effect)
* blaOXA -| beta-Lactam antibiotics
* CFBP4996_16370 [penP] -| beta-Lactam antibiotics

[Genes]
* CFBP4996_27675: glycoside hydrolase family 3 N-terminal domain-containing protein [K01207; EC 3.2.1.52]
* nagZ (CFBP4996_06890): beta-N-acetylhexosaminidase [K01207; EC 3.2.1.52]
* CFBP4996_14570: LysR substrate-binding domain-containing protein [K17850]
* CFBP4996_14565: beta-lactamase [K01467; EC 3.5.2.6]
* CFBP4996_19590: peptide ABC transporter substrate-binding protein [K15580]
* oppB (CFBP4996_19585): oligopeptide ABC transporter permease OppB [K15581]
* CFBP4996_19580: ABC transporter permease subunit [K15582]
* CFBP4996_19575: ABC transporter ATP-binding protein [K10823]
* CFBP4996_16370: class A beta-lactamase-related serine hydrolase [K17836; EC 3.5.2.6]
* CFBP4996_11570: efflux RND transporter periplasmic adaptor subunit [K03585]
* CFBP4996_15485: efflux RND transporter periplasmic adaptor subunit [K03585]
* CFBP4996_11575: efflux RND transporter permease subunit [K18138]
* CFBP4996_15480: efflux RND transporter permease subunit [K18138]
* CFBP4996_21070: ATP-binding protein [K18143; EC 2.7.13.3]
* CFBP4996_21075: response regulator [K18144]
* CFBP4996_03005: transglycosylase domain-containing protein [K05366; EC 2.4.99.28, 3.4.16.4]
* CFBP4996_05080: penicillin-binding protein 1A [K05366; EC 2.4.99.28, 3.4.16.4]
* CFBP4996_13490: transglycosylase domain-containing protein [K05366; EC 2.4.99.28, 3.4.16.4]
* CFBP4996_03720: penicillin-binding protein 2 [K03587; EC 3.4.16.4]
* CFBP4996_08840: penicillin-binding protein 2 [K03587; EC 3.4.16.4]
* blaOXA (CFBP4996_03015): class D beta-lactamase [K17838; EC 3.5.2.6]
